S-adenosyl-L-methionine biosynthesis in Cryptosporangium aurantiacum

Class: Amino-acid biosynthesis. Proteins placed by automatic annotation (unreviewed entries).

Sub-pathway: S-adenosyl-L-methionine from L-methionine
Step 1 of 1: methionine adenosyltransferase (EC 2.5.1.6). Genes: metK (SAMN05443668_11153, A0A1M7RFR1)
  L-methionine + ATP + H2O = S-adenosyl-L-methionine + phosphate + diphosphate [RHEA:21080]
